Pathway: Pentose phosphate pathway - Citrus sinensis (Valencia orange)
KEGG pathway cit00030
Organism: Citrus sinensis (Valencia orange) (Eukaryotes > Plants > Eudicots > Rue family)
Projected from a reference pathway through KEGG orthologs, so not all of it need apply to this organism.
Class: Metabolism > Carbohydrate metabolism

Pentose phosphate pathway (Pentose phosphate cycle) (module M00004, complete in this genome)
1) beta-D-Glucose 6-phosphate => D-Glucono-1,5-lactone 6-phosphate. beta-D-Glucose 6-phosphate + NADP+ <=> D-Glucono-1,5-lactone 6-phosphate + NADPH + H+ (R02736, EC 1.1.1.363, 1.1.1.49). Catalysed by glucose-6-phosphate 1-dehydrogenase: 102608770, 102620403, 102624333, 102627370. Alternatively: beta-D-Glucose 6-phosphate + NAD+ <=> D-Glucono-1,5-lactone 6-phosphate + NADH + H+ (R10907, EC 1.1.1.363). Catalysed by glucose-6-phosphate 1-dehydrogenase: 102608770, 102620403, 102624333, 102627370.
2) D-Glucono-1,5-lactone 6-phosphate => 6-Phospho-D-gluconate. D-Glucono-1,5-lactone 6-phosphate + H2O <=> 6-Phospho-D-gluconate (R02035, EC 3.1.1.31). Catalysed by 6-phosphogluconolactonase: 102611458, 102616907, 102626574.
3) 6-Phospho-D-gluconate => D-Ribulose 5-phosphate. 6-Phospho-D-gluconate + NADP+ <=> D-Ribulose 5-phosphate + CO2 + NADPH + H+ (R01528, EC 1.1.1.44). Catalysed by 6-phosphogluconate dehydrogenase: 102610712, 102611501, 102626400. Alternatively: 6-Phospho-D-gluconate + NAD+ <=> D-Ribulose 5-phosphate + CO2 + NADH + H+ (R10221, EC 1.1.1.343). Catalysed by 6-phosphogluconate dehydrogenase: 102610712, 102611501, 102626400.
4) D-Ribulose 5-phosphate <=> D-Xylulose 5-phosphate (R01529, EC 5.1.3.1). Catalysed by ribulose-phosphate 3-epimerase: 102609480, 102624559.
5) From the product of step 3: D-Ribulose 5-phosphate <=> D-Ribose 5-phosphate. D-Ribose 5-phosphate <=> D-Ribulose 5-phosphate (R01056, EC 5.3.1.6). Catalysed by ribose 5-phosphate isomerase A: 102608472, 102627714, 102630826.
6) D-Ribose 5-phosphate + D-Xylulose 5-phosphate <=> Sedoheptulose 7-phosphate + D-Glyceraldehyde 3-phosphate. Sedoheptulose 7-phosphate + D-Glyceraldehyde 3-phosphate <=> D-Ribose 5-phosphate + D-Xylulose 5-phosphate (R01641, EC 2.2.1.1). Catalysed by transketolase: 102622121.
7) Sedoheptulose 7-phosphate + D-Glyceraldehyde 3-phosphate <=> D-Erythrose 4-phosphate + D-Fructose 6-phosphate (R08575, EC 2.2.1.2). Catalysed by transaldolase: 102621482, 102622193.
8) D-Erythrose 4-phosphate + D-Xylulose 5-phosphate <=> D-Fructose 6-phosphate + D-Glyceraldehyde 3-phosphate. D-Fructose 6-phosphate + D-Glyceraldehyde 3-phosphate <=> D-Erythrose 4-phosphate + D-Xylulose 5-phosphate (R01067, EC 2.2.1.1). Catalysed by transketolase: 102622121.
9) D-Fructose 6-phosphate <=> alpha-D-Glucose 6-phosphate. alpha-D-Glucose 6-phosphate <=> D-Fructose 6-phosphate (R13199, EC 5.3.1.9). Catalysed by glucose-6-phosphate isomerase: 102629077, 102630327.
10) alpha-D-Glucose 6-phosphate <=> beta-D-Glucose 6-phosphate (R02739, EC 5.3.1.9). Catalysed by glucose-6-phosphate isomerase: 102629077, 102630327.

Further reactions
- D-Fructose 6-phosphate => D-Fructose 1,6-bisphosphate. ATP + D-Fructose 6-phosphate <=> ADP + D-Fructose 1,6-bisphosphate (R00756, EC 2.7.1.11). Catalysed by 6-phosphofructokinase 1: 102607235, 102616327, 102618905, 102624074, 102625221, 102630185.
- D-Fructose 1,6-bisphosphate <=> D-Glyceraldehyde 3-phosphate. D-Fructose 1,6-bisphosphate <=> Glycerone phosphate + D-Glyceraldehyde 3-phosphate (R01068, EC 4.1.2.13). Catalysed by fructose-bisphosphate aldolase, class I: 102606603, 102610293, 102610883, 102617338.
- D-Ribose 5-phosphate <=> 5-Phospho-alpha-D-ribose 1-diphosphate. ATP + D-Ribose 5-phosphate <=> AMP + 5-Phospho-alpha-D-ribose 1-diphosphate (R01049, EC 2.7.6.1). Catalysed by ribose-phosphate pyrophosphokinase: 102610613, 102626622.
- D-Glyceraldehyde 3-phosphate => 3-Phospho-D-glycerate. D-Glyceraldehyde 3-phosphate + NADP+ + H2O <=> 3-Phospho-D-glycerate + NADPH + H+ (R01058, EC 1.2.1.9). Catalysed by glyceraldehyde-3-phosphate dehydrogenase (NADP+): 102577940, 102623854.
- D-Fructose 6-phosphate <=> D-Fructose 1,6-bisphosphate. Diphosphate + D-Fructose 6-phosphate <=> Orthophosphate + D-Fructose 1,6-bisphosphate (R00764, EC 2.7.1.90). Catalysed by diphosphate-dependent phosphofructokinase: 102578047, 102609154, 102612258, 102617821.
- D-Fructose 1,6-bisphosphate => D-Fructose 6-phosphate. D-Fructose 1,6-bisphosphate + H2O <=> D-Fructose 6-phosphate + Orthophosphate (R00762, EC 3.1.3.11). Catalysed by fructose-1,6-bisphosphatase I: 102611558, 102626679, 102628345.
- alpha-D-Glucose 6-phosphate <=> beta-D-Fructose 6-phosphate (R02740, EC 5.3.1.9). Catalysed by glucose-6-phosphate isomerase: 102629077, 102630327.
- D-Gluconic acid => 6-Phospho-D-gluconate. ATP + D-Gluconic acid <=> ADP + 6-Phospho-D-gluconate (R01737, EC 2.7.1.12). Catalysed by gluconokinase: 102615829.
- D-Ribose <=> D-Ribose 5-phosphate. ATP + D-Ribose <=> ADP + D-Ribose 5-phosphate (R01051, EC 2.7.1.15). Catalysed by ribokinase: 102620360.
- alpha-D-Ribose 1-phosphate <=> D-Ribose 5-phosphate (R01057, EC 5.4.2.2). Catalysed by phosphoglucomutase: 102609059, 102623504.
- Deoxyribose <=> 2-Deoxy-D-ribose 5-phosphate. 2-Deoxy-D-ribose 5-phosphate + ADP <=> Deoxyribose + ATP (R02750, EC 2.7.1.15). Catalysed by ribokinase: 102620360.

Modules complete in this genome
- Pentose phosphate pathway (Pentose phosphate cycle) (M00004)
- PRPP biosynthesis, ribose-5P => PRPP (M00005)
- Pentose phosphate pathway, oxidative phase, glucose-6P => ribulose-5P (M00006)
- Pentose phosphate pathway, non-oxidative phase, fructose-6P => ribose-5P (M00007)
